Organism: Luteimonas wenzhouensis. Proteins placed by automatic annotation (unreviewed entries).

Sub-pathway: XMP from IMP
Step 1 of 1: IMP dehydrogenase (EC 1.1.1.205). Genes: guaB (FQY79_13545, A0A5C5TT82)
  IMP + NAD(+) + H2O = XMP + NADH + H(+) [RHEA:11708]

Pathway: XMP biosynthesis via de novo pathway (purine metabolism) in Luteimonas wenzhouensis.
